# Cell cycle organisation > mitosis and meiosis > meiotic recombination > DNA strand exchange > recombinase (DMC1)

Organism: Brassica oleracea
Source: MapMan bin assignment (PLAZA 5.0)

Genes assigned to this bin (1):
- BolC1t04092H

Identifier: 13.3.5.4.1
Parent bin: Cell cycle organisation > mitosis and meiosis > meiotic recombination > DNA strand exchange
